Organism: Streptomyces odorifer. Proteins placed by automatic annotation (unreviewed entries).

Sub-pathway: D-ribose 5-phosphate from beta-D-ribopyranose
Step 1 of 2: D-ribose pyranase (EC 5.4.99.62). Genes: rbsD (G6W59_01305, A0A7Y6C4S8)
  beta-D-ribopyranose = beta-D-ribofuranose [RHEA:25432]
Step 2 of 2: ribokinase (EC 2.7.1.15). Genes: rbsK (G6W59_01310, A0A7Y6C4Q2), rbsK (G6W59_20715, A0A7Y6CBS7)
  D-ribose + ATP = D-ribose 5-phosphate + ADP + H(+) [RHEA:13697]

Pathway: D-ribose degradation (carbohydrate metabolism) in Streptomyces odorifer.
